Streptomycin biosynthesis in unclassified Prevotella (metagenomic species pangenome msp_1174)
Subsystem of Gut microbiome atlas model msp_1174, a genome-scale metabolic model of unclassified Prevotella (metagenomic species pangenome msp_1174). It holds 6 reactions.
The model file names no subsystems; reactions are grouped by the subsystem or pathway that their identifiers have in BiGG, VMH, KEGG or MetaCyc, so a group may be only a fragment of its pathway.

reaction | equation | compartment | EC | gene rule | PMID
rxn00216: ATP:D-glucose 6-phosphotransferase | ATP + D-Glucose -> ADP + D-glucose-6-phosphate | cytosol | 2.7.1.1, 2.7.1.2 | - | -
rxn00879: myo-Inositol:NAD+ 2-oxidoreductase | NADH + H+ + 2-Inosose -> NAD + L-Inositol | cytosol | 1.1.1.18 | - | -
rxn01675: dTTP:alpha-D-glucose-1-phosphate thymidylyltransferase | Glucose-1-phosphate + TTP <-> PPi + dTDPglucose | cytosol | 2.7.7.24, 2.7.7.33 | - | -
rxn01997: dTDPglucose 4,6-hydro-lyase | dTDPglucose -> H2O + dTDP-4-oxo-6-deoxy-D-glucose | cytosol | 4.2.1.46 | - | -
rxn02000: dTDP-4-dehydro-6-deoxy-D-glucose 3,5-epimerase | dTDP-4-oxo-6-deoxy-D-glucose <-> dTDP-4-oxo-L-rhamnose | cytosol | 5.1.3.13 | - | -
rxn02003: dTDP-6-deoxy-L-mannose:NADP+ 4-oxidoreductase | NADPH + H+ + dTDP-4-oxo-L-rhamnose -> NADP + dTDP-rhamnose | cytosol | 1.1.1.133 | - | -